3-deoxy-D-manno-octulosonate biosynthesis in Seonamhaeicola maritimus

Class: Carbohydrate biosynthesis. Proteins placed by automatic annotation (unreviewed entries).

Sub-pathway: 3-deoxy-D-manno-octulosonate from D-ribulose 5-phosphate
Step 2 of 3: 3-deoxy-8-phosphooctulonate synthase (EC 2.5.1.55). Genes: kdsA (FUA22_02465, A0A5C7GKB3)
  D-arabinose 5-phosphate + phosphoenolpyruvate + H2O = 3-deoxy-alpha-D-manno-2-octulosonate-8-phosphate + phosphate [RHEA:14053]
